3,8-divinyl-chlorophyllide a biosynthesis II (anaerobic) in Chordaria linearis
Subsystem of 16bestgem Chordaria linearis, a genome-scale metabolic model of Chordaria linearis. It holds 5 reactions and 17 genes.

1. RXN-17485
   2 H2O + 3,8-divinyl protochlorophyllide a + 2 a reduced ferredoxin [iron-sulfur] cluster + 2 ATP → chlorophyllide a2 + 2 an oxidized ferredoxin [iron-sulfur] cluster + 2 ADP + 2 phosphate  (cytosol)
   Genes: (C_linearis_contig176_4136_1) or (C_linearis_contig152_3447_1 and C_linearis_contig159_3538_1) or (C_linearis_contig152_3447_1)

2. Mg-protoporphyrin IX magnesium-lyase (RXN1F-20)
   ATP + protoporphyrin IX + Mg2+ + H2O → 3 H+ + Mg-protoporphyrin + phosphate + ADP  (cytosol)
   Genes: (C_linearis_contig88_16351_1) or (C_linearis_contig96_17021_1) or (C_linearis_contig142_2991_1 and C_linearis_contig142_2990_1 and C_linearis_contig152_3455_1) or (C_linearis_contig8_15611_1) or (C_linearis_contig142_2990_1 and C_linearis_contig152_3455_1) or (C_linearis_contig152_3455_1) or (C_linearis_contig31_8352_1)

3. S-adenosyl-L-methionine:magnesium-protoporphyrin-IX (RXN-MG-PROTOPORPHYRIN-METHYLESTER-SYN)
   S-adenosyl-L-methionine + Mg-protoporphyrin → S-adenosyl-L-homocysteine + magnesium-protoporphyrin IX 13-monomethyl ester  (cytosol)
   Genes: (C_linearis_contig13_2298_1 and C_linearis_contig13_2297_1) or (C_linearis_contig13_2298_1)

4. Uroporphyrinogen-III carboxy-lyase (UROGENDECARBOX-RXN)
   4 H+ + uroporphyrinogen-III → coproporphyrinogen III + 4 CO2  (cytosol)
   Genes: (C_linearis_contig66_13909_1) or (C_linearis_contig66_13906_1) or (C_linearis_contig112_1516_1) or (C_linearis_contig107_1041_1)

5. coproporphyrinogen-III:S-adenosyl-L-methionine (HEMN-RXN)
   2 S-adenosyl-L-methionine + coproporphyrinogen III → protoporphyrinogen IX + 2 CO2 + 2 L-methionine + 2 5'-deoxyadenosine  (cytosol)
   Genes: C_linearis_contig32_8565_1